Nitrogen metabolism - Kluyvera intermedia
KEGG pathway kie00910
Organism: Kluyvera intermedia (Prokaryotes > Bacteria > Enterobacteria > Kluyvera)
Derived from the reference map by orthology, which does not show that the pathway is active here.
Class: Metabolism > Energy metabolism

Assimilatory nitrate reduction, nitrate => ammonia (module M00531, complete in this genome):
1) Nitrate <=> Nitrite. Nitrite + Acceptor + H2O <=> Nitrate + Reduced acceptor (R00798, EC 1.7.99.-). Catalysed by nitrate reductase / nitrite oxidoreductase, alpha subunit: narZ_2 (NCTC12125_01326), narG_1 (NCTC12125_01094); nitrate reductase / nitrite oxidoreductase, beta subunit: narY (NCTC12125_01327), narH (NCTC12125_01096); assimilatory nitrate reductase catalytic subunit: narB_1 (NCTC12125_01086); nitrate reductase gamma subunit: narV (NCTC12125_01329), narI (NCTC12125_01098).
2) Nitrite => Ammonia. Ammonia + 3 NAD+ + 2 H2O <=> Nitrite + 3 NADH + 3 H+ (R00787, EC 1.7.1.15, 1.7.1.4). Catalysed by nitrite reductase [NAD(P)H]: nirD_1 (NCTC12125_01085); nitrite reductase (NADH) large subunit: rubB_2 (NCTC12125_04272), rubB_1 (NCTC12125_01084); nitrite reductase (NADH) small subunit: nirD_2 (NCTC12125_04271). Alternatively: Ammonia + 3 NADP+ + 2 H2O <=> Nitrite + 3 NADPH + 3 H+ (R00789, EC 1.7.1.4). Catalysed by nitrite reductase [NAD(P)H]: nirD_1.

Further reactions:
* Nitrate => Nitrite. Nitrate + Hydroquinone <=> Nitrite + Quinone + H2O (R09497, EC 1.7.5.1). Catalysed by nitrate reductase / nitrite oxidoreductase, alpha subunit: narZ_2, narG_1; nitrate reductase / nitrite oxidoreductase, beta subunit: narY, narH; nitrate reductase gamma subunit: narV, narI.
* Carbamoyl phosphate => Carbamate. ATP + Carbamate <=> ADP + Carbamoyl phosphate (R01395, EC 2.7.2.2). Catalysed by carbamate kinase: arcC1 (NCTC12125_03359).
* Ammonia => L-Glutamine. ATP + L-Glutamate + Ammonia <=> ADP + Orthophosphate + L-Glutamine (R00253, EC 6.3.1.2). Catalysed by glutamine synthetase: glnA (NCTC12125_03724).
* L-Glutamate <=> Ammonia. L-Glutamate + NADP+ + H2O <=> 2-Oxoglutarate + Ammonia + NADPH + H+ (R00248, EC 1.4.1.13, 1.4.1.4). Catalysed by glutamate dehydrogenase (NADP+): gdhA (NCTC12125_01680); glutamate synthase (NADPH) large chain: gltB (NCTC12125_04412); glutamate synthase (NADPH) small chain: gltD_2 (NCTC12125_04410).
* L-Glutamine => L-Glutamate. 2 L-Glutamate + NADP+ <=> L-Glutamine + 2-Oxoglutarate + NADPH + H+ (R00114, EC 1.4.1.13). Catalysed by glutamate synthase (NADPH) large chain: gltB; glutamate synthase (NADPH) small chain: gltD_2.
* CO2 => HCO3-. HCO3- + H+ <=> CO2 + H2O (R10092, EC 4.2.1.1). Catalysed by carbonic anhydrase: cynT (NCTC12125_01724), can (NCTC12125_02906); carbonic anhydrase: cah (NCTC12125_04370).
* Hydroxylamine => Ammonia. Ammonia + NAD+ + H2O <=> Hydroxylamine + NADH + H+ (R00143, EC 1.7.99.1). Catalysed by hydroxylamine reductase: hcp (NCTC12125_02089).

Other genes on the map:
* narU (NCTC12125_01324): Nitrite facilitator 2 [K02575]
* narK_1 (NCTC12125_01092): Nitrite facilitator 1 [K02575]
* nrtA (NCTC12125_01080): Nitrate transport protein NrtA precursor [K15576]
* cmpB (NCTC12125_01081): Bicarbonate transport system permease protein CmpB [K15577]
* cmpC (NCTC12125_01082): Bicarbonate transport ATP-binding protein CmpC [K15578; EC 7.3.2.4]

Modules complete in this genome:
* Assimilatory nitrate reduction, nitrate => ammonia (M00531)
* Dissimilatory nitrate reduction, nitrate => ammonia (M00530)
